Organism: Phyllostomus discolor. Proteins placed by automatic annotation (unreviewed entries).

Member: aminocarboxymuconate-semialdehyde decarboxylase (EC 4.1.1.45). Genes: ACMSD (A0A6J2LFT0)
  (2Z,4Z)-2-amino-3-carboxymuconate 6-semialdehyde + H(+) = 2-aminomuconate 6-semialdehyde + CO2 [RHEA:16557]

Pathway: quinolate metabolism (secondary metabolite metabolism) in Phyllostomus discolor.
